Tessadori-Bicknell-van Haaften syndrome 3 overview pathway
Organism: Gallus gallus. WikiPathways WP5575.
This pathway was inferred from Homo sapiens pathway WP5575.gpml (WP5575_r140307) with a 81.0% conversion rate.
Classified as: disease pathway; epilepsy

This pathway depicts the mechanistic pathway map for Tessadori-Bicknell-van Haaften syndrome 3. The comprehensive overview pathways illustrates the disease etiology which can be cross-referenced and linked to other pathways where the molecular details are shown.

Interactions:
- TEBIVANED-3 Causing genes (LOC129996027:HIST1H46:H4C1 complex) leads to [Tessadori-Bicknell-van Haaften syndrome variants: nucleosome assembly]
- [Tessadori-Bicknell-van Haaften syndrome variants: nucleosome assembly] leads to [The nucleosome remodelling complex]
- H4C1 leads to [Telomere end packaging]
- H4C1 leads to [RNA-polymerase I promoter opening]
- [Telomere end packaging] leads to [Telomere end packaging and neurodevelopmental disorders]
- [RNA-polymerase I promoter opening] leads to [Transcription activation (RNA-polymerase I and KAT2A/B) and inhibition (NuRD complex)]
- [Transcription activation (RNA-polymerase I and KAT2A/B) and inhibition (NuRD complex)] leads to Transcription
- HIST1H46 leads to [Telomere end packaging]
- HIST1H46 leads to [RNA-polymerase I promoter opening]
- HIST1H46:H4C3:MED23:MED27:TAF2:TAF8:TAF13:TBP complex leads to [RNA-polymerase II transcription: the preinitiation complex]
- [RNA-polymerase II transcription: the preinitiation complex] leads to [RNA-polymerase II-driven elongation] (promoted by [Human FACT and DNA double-strand break (repair)]; PMID 26966247)
- H4C3 leads to [Telomere end packaging]
- H4C3 leads to [RNA-polymerase I promoter opening]
- [SOX genes and their influence on neurogenesis and neurodevelopmental disorders] leads to Transcription

Genes and proteins (8): HIST1H46, MED23, MED27, TAF2, TAF8, TAF13, TBP, H4C1

Linked pathways: SOX genes and their influence on neurogenesis and neurodevelopmental disorders; The nucleosome remodelling complex; Telomere end packaging; RNA-polymerase I promoter opening; Tessadori-Bicknell-van Haaften syndrome variants: nucleosome assembly; Telomere end packaging and neurodevelopmental disorders; RNA-polymerase II transcription: the preinitiation complex; RNA-polymerase II-driven elongation; Transcription activation (RNA-polymerase I and KAT2A/B) and inhibition (NuRD complex); Human FACT and DNA double-strand break (repair)
Diagram labels: Legend; Functional element gene; Epilepsy or seizure causing gene; Pathway; Processes associated with TEBIVANED-3; Processes not directly associated with TEBIVANED-3
Literature for components:
- MED27: PMID 33443317
References:
- Guo Y et al. (2014) Inherited bone marrow failure associated with germline mutation of ACD, the gene encoding telomere protein TPP1. Blood. PMID 25205116
- Scheidecker S et al. (2015) Mutations in TUBGCP4 alter microtubule organization viathe γ-tubulin ring complex in autosomal-recessive microcephaly with chorioretinopathy. Am J Hum Genet. PMID 25817018
- Sandoz J et al. (2019) Functional interplay between TFIIH and KAT2A regulates higher-order chromatin structure and class II gene expression. Nat Commun. PMID 30894545
- Hendrich B et al. (1998) Identification and characterization of a family of mammalian methyl-CpG binding proteins. Mol Cell Biol. PMID 9774669
- Edvardson S et al. (2017) Heterozygous De Novo UBTF Gain-of-Function Variant Is Associated with Neurodegeneration in Childhood. Am J Hum Genet. PMID 28777933
- Devgan SS et al. (2011) Homozygous deficiency of ubiquitin-ligase ring-finger protein RNF168 mimics the radiosensitivity syndrome of ataxia-telangiectasia. Cell Death Differ. PMID 21394101
- Marzin P et al. (2019) SETD2 related overgrowth syndrome: Presentation of four new patients and review of the literature. Am J Med Genet C Semin Med Genet. PMID 31643139
- O'Roak BJ et al. (2012) Multiplex targeted sequencing identifies recurrently mutated genes in autism spectrum disorders. Science. PMID 23160955
- Tsunaka Y et al. (2016) Integrated molecular mechanism directing nucleosome reorganization by human FACT. Genes Dev. PMID 26966247
- Morozumi Y et al. (2016) Atad2 is a generalist facilitator of chromatin dynamics in embryonic stem cells. J Mol Cell Biol. PMID 26459632
- Takahashi K et al. (2007) Induction of pluripotent stem cells from adult human fibroblasts by defined factors. Cell. PMID 18035408
- Koide R et al. (1999) A neurological disease caused by an expanded CAG trinucleotide repeat in the TATA-binding protein gene: a new polyglutamine disease? Hum Mol Genet. PMID 10484774
- Meng L et al. (2021) MED27 Variants Cause Developmental Delay, Dystonia, and Cerebellar Hypoplasia. Ann Neurol. PMID 33443317
- Toro C et al. (2018) A recurrent de novo missense mutation in UBTF causes developmental neuroregression. Hum Mol Genet. PMID 29300972
- Visconti R et al. (2012) Fcp1-dependent dephosphorylation is required for M-phase-promoting factor inactivation at mitosis exit. Nat Commun. PMID 22692537
- Hempel A et al. (2016) Deletions and de novo mutations of SOX11 are associated with a neurodevelopmental disorder with features of Coffin-Siris syndrome. J Med Genet. PMID 26543203
- Ganapathi M et al. (2019) Recessive Rare Variants in Deoxyhypusine Synthase, an Enzyme Involved in the Synthesis of Hypusine, Are Associated with a Neurodevelopmental Disorder. Am J Hum Genet. PMID 30661771
- Ogryzko VV et al. (1996) The transcriptional coactivators p300 and CBP are histone acetyltransferases. Cell. PMID 8945521
- Carvalho S et al. (2013) Histone methyltransferase SETD2 coordinates FACT recruitment with nucleosome dynamics during transcription. Nucleic Acids Res. PMID 23325844
- Lumish HS et al. (2015) Brief Report: SETD2 Mutation in a Child with Autism, Intellectual Disabilities and Epilepsy. J Autism Dev Disord. PMID 26084711
- Wang H et al. (2015) Structure of the quaternary complex of histone H3-H4 heterodimer with chaperone ASF1 and the replicative helicase subunit MCM2. Protein Cell. PMID 26186914
- Silljé HH et al. (2001) Identification of human Asf1 chromatin assembly factors as substrates of Tousled-like kinases. Curr Biol. PMID 11470414
- Zhou M et al. (2021) Structural basis of nucleosome dynamics modulation by histone variants H2A.B andÂ H2A.Z.2.2. EMBO J. PMID 33073403
- Hoser M et al. (2008) Sox12 deletion in the mouse reveals nonreciprocal redundancy with the related Sox4 and Sox11 transcription factors. Mol Cell Biol. PMID 18505825
- Sekulic N et al. (2010) The structure of (CENP-A-H4)(2) reveals physical features that mark centromeres. Nature. PMID 20739937
- Liu Y et al. (2021) Cryo-EM structure of SETD2/Set2 methyltransferase bound to a nucleosome containing oncohistone mutations. Cell Discov. PMID 33972509
- Wang Y et al. (2017) KAT2A coupled with the α-KGDH complex acts as a histone H3 succinyltransferase. Nature. PMID 29211711
- Machwe A et al. (2004) TRF2 recruits the Werner syndrome (WRN) exonuclease for processing of telomeric DNA. Oncogene. PMID 14712220
- Fantes J et al. (2003) Mutations in SOX2 cause anophthalmia. Nat Genet. PMID 12612584
- Machida S et al. (2014) Nap1 stimulates homologous recombination by RAD51 and RAD54 in higher-ordered chromatin containing histone H1. Sci Rep. PMID 24798879
- Zou JX et al. (2007) ANCCA, an estrogen-regulated AAA+ ATPase coactivator for ERalpha, is required for coregulator occupancy and chromatin modification. Proc Natl Acad Sci U S A. PMID 17998543
- Rabin R et al. (2020) Genotype-phenotype correlation at codon 1740 of SETD2. Am J Med Genet A. PMID 32710489
- Baple EL et al. (2014) Hypomorphic PCNA mutation underlies a human DNA repair disorder. J Clin Invest. PMID 24911150
- Chen X et al. (2021) Structural insights into preinitiation complex assembly on core promoters. Science. PMID 33795473
- Stewart GS et al. (2007) RIDDLE immunodeficiency syndrome is linked to defects in 53BP1-mediated DNA damage signaling. Proc Natl Acad Sci U S A. PMID 17940005
- Andreu-Agullo C et al. (2011) Ars2 maintains neural stem-cell identity through direct transcriptional activation of Sox2. Nature. PMID 22198669
- Aldinger KA et al. (2019) Redefining the Etiologic Landscape of Cerebellar Malformations. Am J Hum Genet. PMID 31474318
- Brackertz M et al. (2006) p66alpha and p66beta of the Mi-2/NuRD complex mediate MBD2 and histone interaction. Nucleic Acids Res. PMID 16415179
- Schneider A et al. (2009) Novel SOX2 mutations and genotype-phenotype correlation in anophthalmia and microphthalmia. Am J Med Genet A. PMID 19921648
- Plotnikov AN et al. (2014) Structural insights into acetylated-histone H4 recognition by the bromodomain-PHD finger module of human transcriptional coactivator CBP. Structure. PMID 24361270
- Liu CP et al. (2012) Structure of the variant histone H3.3-H4 heterodimer in complex with its chaperone DAXX. Nat Struct Mol Biol. PMID 23142979
- Chen X et al. (2022) Structures of +1 nucleosome-bound PIC-Mediator complex. Science. PMID 36201575
- Xi ZQ et al. (2007) Extracellular signal-regulated protein kinase in human intractable epilepsy. Eur J Neurol. PMID 17662006
- Le Guezennec X et al. (2006) MBD2/NuRD and MBD3/NuRD, two distinct complexes with different biochemical and functional properties. Mol Cell Biol. PMID 16428440
- Goodfellow SJ et al. (2013) Basic mechanisms in RNA polymerase I transcription of the ribosomal RNA genes. Subcell Biochem. PMID 23150253
- Ristic D et al. (2001) The architecture of the human Rad54-DNA complex provides evidence for protein translocation along DNA. Proc Natl Acad Sci U S A. PMID 11459989
- . PMID 24843002
- Stewart GS et al. (2009) The RIDDLE syndrome protein mediates a ubiquitin-dependent signaling cascade at sites of DNA damage. Cell. PMID 19203578
- Chen M et al. (2021) Mutation pattern and genotype-phenotype correlations of SETD2 in neurodevelopmental disorders. Eur J Med Genet. PMID 33766796
- Bhattaram P et al. (2010) Organogenesis relies on SoxC transcription factors for the survival of neural and mesenchymal progenitors. Nat Commun. PMID 20596238
- Olley G et al. (2018) BRD4 interacts with NIPBL and BRD4 is mutated in a Cornelia de Lange-like syndrome. Nat Genet. PMID 29379197
- Sigurdsson S et al. (2002) Homologous DNA pairing by human recombination factors Rad51 and Rad54. J Biol Chem. PMID 12205100
- Ho CH et al. (2021) Structural basis of nucleosomal histone H4 lysine 20 methylation by SET8 methyltransferase. Life Sci Alliance. PMID 33574035
- Nishioka K et al. (2002) PR-Set7 is a nucleosome-specific methyltransferase that modifies lysine 20 of histone H4 and is associated with silent chromatin. Mol Cell. PMID 12086618
- D'Antoni S et al. (2004) Altered replication timing of the HIRA/Tuple1 locus in the DiGeorge and Velocardiofacial syndromes. Gene. PMID 15177686
- Dejmek J et al. (2009) DNA-dependent protein kinase (DNA-PK)-dependent cisplatin-induced loss of nucleolar facilitator of chromatin transcription (FACT) and regulation of cisplatin sensitivity by DNA-PK and FACT. Mol Cancer Res. PMID 19372586
- Chen S et al. (2015) Structure-function studies of histone H3/H4 tetramer maintenance during transcription by chaperone Spt2. Genes Dev. PMID 26109053
- van Rij MC et al. (2018) Two novel cases expanding the phenotype of SETD2-related overgrowth syndrome. Am J Med Genet A. PMID 29681085
- Stefanovsky VY et al. (2001) An immediate response of ribosomal transcription to growth factor stimulation in mammals is mediated by ERK phosphorylation of UBF. Mol Cell. PMID 11741541
- O'Roak BJ et al. (2012) Sporadic autism exomes reveal a highly interconnected protein network of de novo mutations. Nature. PMID 22495309
- Savage SA et al. (2008) TINF2, a component of the shelterin telomere protection complex, is mutated in dyskeratosis congenita. Am J Hum Genet. PMID 18252230
- Luscan A et al. (2014) Mutations in SETD2 cause a novel overgrowth condition. J Med Genet. PMID 24852293
- Yang X et al. (2020) Exome sequencing improves genetic diagnosis of fetal increased nuchal translucency. Prenat Diagn. PMID 32668055
- Nahas LD et al. (2024) Genomic insights and advanced machine learning: characterizing autism spectrum disorder biomarkers and genetic interactions. Metab Brain Dis. PMID 38153584
- Fabregat A et al. (2017) Reactome pathway analysis: a high-performance in-memory approach. BMC Bioinformatics. PMID 28249561
- Zawerton A et al. (2019) De Novo SOX4 Variants Cause a Neurodevelopmental Disease Associated with Mild Dysmorphism. Am J Hum Genet. PMID 30661772
- Fard YA et al. (2024) Epigenetic underpinnings of the autistic mind: Histone modifications and prefrontal excitation/inhibition imbalance. Am J Med Genet B Neuropsychiatr Genet. PMID 38837296
- Bina R et al. (2020) De novo variants in SUPT16H cause neurodevelopmental disorders associated with corpus callosum abnormalities. J Med Genet. PMID 31924697
- Binder MS et al. (2024) Reducing Filamin A Restores Cortical Synaptic Connectivity and Early Social Communication Following Cellular Mosaicism in Autism Spectrum Disorder Pathways. J Neurosci. PMID 39164108
- Okuwaki M et al. (2010) Functional characterization of human nucleosome assembly protein 1-like proteins as histone chaperones. Genes Cells. PMID 20002496
- Roelfsema JH et al. (2005) Genetic heterogeneity in Rubinstein-Taybi syndrome: mutations in both the CBP and EP300 genes cause disease. Am J Hum Genet. PMID 15706485
- Fabregat A et al. (2018) Reactome diagram viewer: data structures and strategies to boost performance. Bioinformatics. PMID 29186351
- Dy P et al. (2008) The three SoxC proteins--Sox4, Sox11 and Sox12--exhibit overlapping expression patterns and molecular properties. Nucleic Acids Res. PMID 18403418
- Reis LM et al. (2022) Novel Genetic Diagnoses in Septo-Optic Dysplasia. Genes (Basel). PMID 35885948
- Tsurusaki Y et al. (2014) De novo SOX11 mutations cause Coffin-Siris syndrome. Nat Commun. PMID 24886874
- Tessadori F et al. (2022) Recurrent de novo missense variants across multiple histone H4 genes underlie a neurodevelopmental syndrome. Am J Hum Genet. PMID 35202563
- Brackertz M et al. (2002) Two highly related p66 proteins comprise a new family of potent transcriptional repressors interacting with MBD2 and MBD3. J Biol Chem. PMID 12183469
- Richardson RT et al. (2006) Nuclear autoantigenic sperm protein (NASP), a linker histone chaperone that is required for cell proliferation. J Biol Chem. PMID 16728391
- Zeng L et al. (2008) Structural basis of site-specific histone recognition by the bromodomains of human coactivators PCAF and CBP/p300. Structure. PMID 18400184
- Tirode F et al. (1999) Reconstitution of the transcription factor TFIIH: assignment of functions for the three enzymatic subunits, XPB, XPD, and cdk7. Mol Cell. PMID 10024882
- Nakamura K et al. (2001) SCA17, a novel autosomal dominant cerebellar ataxia caused by an expanded polyglutamine in TATA-binding protein. Hum Mol Genet. PMID 11448935
- Dodonova SO et al. (2020) Nucleosome-bound SOX2 and SOX11 structures elucidate pioneer factor function. Nature. PMID 32350470
- Wilson MD et al. (2016) The structural basis of modified nucleosome recognition by 53BP1. Nature. PMID 27462807
- Maruyama M et al. (2005) Differential roles for Sox15 and Sox2 in transcriptional control in mouse embryonic stem cells. J Biol Chem. PMID 15863505
- Chapman JR et al. (2012) BRCA1-associated exclusion of 53BP1 from DNA damage sites underlies temporal control of DNA repair. J Cell Sci. PMID 22553214
- Wu Y et al. (2023) A novel SETD2 variant causing global development delay without overgrowth in a Chinese 3-year-old boy. Front Genet. PMID 37025455
- Zhang H et al. (2009) TEAD transcription factors mediate the function of TAZ in cellgrowth and epithelial-mesenchymal transition. J Biol Chem. PMID 19324877
- Louder RK et al. (2016) Structure of promoter-bound TFIID and model of human pre-initiation complex assembly. Nature. PMID 27007846
- Zhang T et al. (2018) A variant NuRD complex containing PWWP2A/B excludes MBD2/3 to regulate transcription at active genes. Nat Commun. PMID 30228260
- Ali-Ahmad A et al. (2019) CENP-C unwraps the human CENP-A nucleosome through the H2A C-terminal tail. EMBO Rep. PMID 31475439
- Wood CM et al. (2005) High-resolution structure of the native histone octamer. Acta Crystallogr Sect F Struct Biol Cryst Commun. PMID 16511091
- Zhao B et al. (2008) TEAD mediates YAP-dependent gene induction and growth control. Genes Dev. PMID 18579750
- Das C et al. (2014) Binding of the histone chaperone ASF1 to the CBP bromodomain promotes histone acetylation. Proc Natl Acad Sci U S A. PMID 24616510
- Hacker KE et al. (2016) Structure/Function Analysis of Recurrent Mutations in SETD2 Protein Reveals a Critical and Conserved Role for a SET Domain Residue in Maintaining Protein Stability and Histone H3 Lys-36 Trimethylation. J Biol Chem. PMID 27528607
- Reijnders MRF et al. (2018) De Novo and Inherited Loss-of-Function Variants in TLK2: Clinical and Genotype-Phenotype Evaluation of a Distinct Neurodevelopmental Disorder. Am J Hum Genet. PMID 29861108
- Pathare GR et al. (2020) Structural mechanism of cGAS inhibition by theÂ nucleosome. Nature. PMID 32911482
- Smol T et al. (2020) Neurodevelopmental phenotype associated with CHD8-SUPT16H duplication. Neurogenetics. PMID 31823155